# RNA biosynthesis > transcriptional regulation > C2C2 transcription factor superfamily

Organism: Spirodela polyrhiza
Source: MapMan bin assignment (PLAZA 5.0)

RNA biosynthesis > transcriptional regulation > C2C2 transcription factor superfamily > transcription factor (BBX-DBB) (6):
Spipo11G0023500, Spipo19G0001500, Spipo17G0014200, Spipo8G0051900, Spipo0G0081900, Spipo4G0071400

RNA biosynthesis > transcriptional regulation > C2C2 transcription factor superfamily > transcription factor (BBX-CO) (10):
Spipo10G0011300, Spipo12G0020000, Spipo12G0052800, Spipo12G0060200, Spipo15G0031700, Spipo28G0017700, Spipo29G0015300, Spipo4G0060000, Spipo5G0007300, Spipo6G0043800

RNA biosynthesis > transcriptional regulation > C2C2 transcription factor superfamily > GATA trancription factor families (21):
- Spipo0G0043400
- Spipo0G0060600
- Spipo0G0060800
- Spipo10G0007900
- Spipo11G0034200
- Spipo11G0059200
- Spipo11G0059500
- Spipo14G0016600
- Spipo18G0006400
- Spipo18G0038700
- Spipo19G0021800
- Spipo1G0002500
- Spipo1G0015100
- Spipo1G0082500
- Spipo1G0104600
- Spipo21G0024900
- Spipo21G0036200
- Spipo21G0038400
- Spipo5G0062500
- Spipo8G0036600
- Spipo8G0071900

RNA biosynthesis > transcriptional regulation > C2C2 transcription factor superfamily > transcription factor (YABBY) (6):
- Spipo0G0098500
- Spipo24G0031400
- Spipo0G0165200
- Spipo2G0001800
- Spipo21G0000500
- Spipo0G0127200

RNA biosynthesis > transcriptional regulation > C2C2 transcription factor superfamily > transcription factor (DOF) (26):
Spipo14G0014400, Spipo0G0125200, Spipo29G0009400, Spipo0G0121500, Spipo14G0014500, Spipo11G0051800, Spipo20G0036000, Spipo16G0008400, Spipo2G0119700, Spipo3G0014300, Spipo0G0052100, Spipo2G0124500, Spipo2G0118200, Spipo0G0180300, Spipo14G0014600, Spipo0G0126300, Spipo24G0021600, Spipo14G0034500, Spipo21G0029600, Spipo1G0100900, Spipo1G0039700, Spipo9G0038800, Spipo7G0022000, Spipo23G0020300, Spipo29G0023800,
Spipo6G0056200

Identifier: 15.5.1
Parent bin: RNA biosynthesis > transcriptional regulation
Child terms with annotated genes: RNA biosynthesis > transcriptional regulation > C2C2 transcription factor superfamily > transcription factor (BBX-DBB) (6); RNA biosynthesis > transcriptional regulation > C2C2 transcription factor superfamily > transcription factor (BBX-CO) (10); RNA biosynthesis > transcriptional regulation > C2C2 transcription factor superfamily > GATA trancription factor families (21); RNA biosynthesis > transcriptional regulation > C2C2 transcription factor superfamily > transcription factor (YABBY) (6); RNA biosynthesis > transcriptional regulation > C2C2 transcription factor superfamily > transcription factor (DOF) (26)
